Organism: Sporosarcina psychrophila DSM 6497, genome GCF_001590685.1 (Bacilli); 2 of 33 orthologous groups of one pathway present.

- Rpl7Ae, Ribosomal protein L7Ae (RNA K-turn-binding protein) (COG1358): AZE41_RS01405 (WP_067204727.1, 82 aa), AZE41_RS15330 (WP_067211153.1, 125 aa)
- RPS27ae, Ribosomal protein S27AE (COG1998): AZE41_RS08730 (WP_067208145.1, 331 aa)
Not found in this genome: RPP1A (COG2058), RPL13 (COG4352), RPL14A (COG2163), RPL15A (COG1632), RPL18A (COG1727), RPL19A (COG2147), RPL20A (COG2157), RPL21A (COG2139), RPL24A (COG2075), RPL30E (COG1911), RPL31A (COG2097), Rpl32e (COG1717), RPL34A (COG2174), Rpl35A (COG2451), RPL43A (COG1997), RPL37A (COG2126), RPL39 (COG2167), RPL40A (COG1552), RPL42A (COG1631), RPS3A (COG1890), RPS4A (COG1471), RPS6A (COG2125), RPS8A (COG2007), RPS17A (COG1383), RPS19A (COG2238), RPS24A (COG2004), RPS25 (COG4901), RPS26B (COG4830), RPS27A (COG2051), RPS28A (COG2053), RPS30 (COG4919)

Pathway or system: Archaeal ribosomal proteins.
